Glycerol degradation via glycerol kinase pathway in Neolecta irregularis DAH-3

Class: Polyol metabolism. Proteins placed by automatic annotation (unreviewed entries).

Other members. Genes: NEOLI_000315 (A0A1U7LUB3)
